# Protein homeostasis > proteolysis > metallopeptidase activities > M48 families

Organism: Zostera marina
Source: MapMan bin assignment (PLAZA 5.0)

Protein homeostasis > proteolysis > metallopeptidase activities > M48 families > zinc metalloprotease (PGM48) (1):
Zosma02g04210

Protein homeostasis > proteolysis > metallopeptidase activities > M48 families > zinc metalloprotease (STE24) (1):
- Zosma04g15850

Protein homeostasis > proteolysis > metallopeptidase activities > M48 families > zinc metalloprotease (OMA1) (1):
- Zosma05g00700

Identifier: 19.4.5.5
Parent bin: Protein homeostasis > proteolysis > metallopeptidase activities
Child terms with annotated genes: Protein homeostasis > proteolysis > metallopeptidase activities > M48 families > zinc metalloprotease (PGM48) (1); Protein homeostasis > proteolysis > metallopeptidase activities > M48 families > zinc metalloprotease (STE24) (1); Protein homeostasis > proteolysis > metallopeptidase activities > M48 families > zinc metalloprotease (OMA1) (1)
